A KEGG organism pathway
Organism: Pectobacterium carotovorum subsp. carotovorum PCC21 (Prokaryotes > Bacteria > Enterobacteria > Pectobacterium)
The steps and any description are KEGG's general ones. This genome's genes are matched to them by orthology.

Reaction sequence 1
Step 1: Acetyl-CoA + Oxaloacetate <=> Citrate. Citrate + CoA <=> Acetyl-CoA + H2O + Oxaloacetate (R00351, EC 2.3.3.1). Catalysed by citrate synthase: PCC21_012640, PCC21_039040.
Step 2: Citrate <=> cis-Aconitate. Citrate <=> cis-Aconitate + H2O (R01325, EC 4.2.1.3). Catalysed by aconitate hydratase: PCC21_024780; aconitate hydratase 2 / 2-methylisocitrate dehydratase: PCC21_035470.
Step 3: cis-Aconitate <=> Isocitrate. Isocitrate <=> cis-Aconitate + H2O (R01900, EC 4.2.1.3). Catalysed by aconitate hydratase: PCC21_024780; aconitate hydratase 2 / 2-methylisocitrate dehydratase: PCC21_035470.
Step 4: Isocitrate => Glyoxylate. Isocitrate <=> Succinate + Glyoxylate (R00479, EC 4.1.3.1). Catalysed by isocitrate/methylisocitrate lyase: PCC21_037680.
Step 5: Acetyl-CoA + Glyoxylate <=> (S)-Malate. (S)-Malate + CoA <=> Acetyl-CoA + H2O + Glyoxylate (R00472, EC 2.3.3.9). Catalysed by malate synthase: PCC21_037690.
Step 6: (S)-Malate <=> Oxaloacetate. (S)-Malate + NAD+ <=> Oxaloacetate + NADH + H+ (R00342, EC 1.1.1.37). Catalysed by malate dehydrogenase: PCC21_005780.

Further reactions
- 2-Phosphoglycolate => Glycolate. 2-Phosphoglycolate + H2O <=> Glycolate + Orthophosphate (R01334, EC 3.1.3.18). Catalysed by phosphoglycolate phosphatase: PCC21_038710.
- Glycine => L-Serine. 5,10-Methylenetetrahydrofolate + Glycine + H2O <=> Tetrahydrofolate + L-Serine (R00945, EC 2.1.2.1). Catalysed by glycine hydroxymethyltransferase: PCC21_030820, PCC21_038260.
- Hydroxypyruvate => D-Glycerate. D-Glycerate + NAD+ <=> Hydroxypyruvate + NADH + H+ (R01388, EC 1.1.1.29, 1.1.1.81). Catalysed by glycerate dehydrogenase: PCC21_016650; glyoxylate/hydroxypyruvate/2-ketogluconate reductase: PCC21_000690.
- Hydroxypyruvate => D-Glycerate. D-Glycerate + NADP+ <=> Hydroxypyruvate + NADPH + H+ (R01392, EC 1.1.1.79, 1.1.1.81). Catalysed by glyoxylate/hydroxypyruvate/2-ketogluconate reductase: PCC21_000690.
- Glycine => Ammonia. Glycine + Tetrahydrofolate + NAD+ <=> 5,10-Methylenetetrahydrofolate + Ammonia + CO2 + NADH + H+ (R01221, EC 1.4.1.27). Catalysed by glycine cleavage system P protein (glycine dehydrogenase): PCC21_006550; dihydrolipoyl dehydrogenase: PCC21_035580; glycine cleavage system T protein (aminomethyltransferase): PCC21_006530; glycine cleavage system H protein: PCC21_006540.
- Glycolaldehyde <=> Glycolate. Glycolaldehyde + NAD+ + H2O <=> Glycolate + NADH + H+ (R01333, EC 1.2.1.21). Catalysed by lactaldehyde dehydrogenase / glycolaldehyde dehydrogenase: PCC21_001110.
- Glycolate <=> Glyoxylate. Glycolate + NADP+ <=> Glyoxylate + NADPH + H+ (R00465, EC 1.1.1.79). Catalysed by glyoxylate/hydroxypyruvate/2-ketogluconate reductase: PCC21_000690.
- Glycolate <=> Glyoxylate. Glycolate + NAD+ <=> Glyoxylate + NADH + H+ (R00717, EC 1.1.1.29). Catalysed by glycerate dehydrogenase: PCC21_016650.
- L-Glutamate => L-Glutamine. ATP + L-Glutamate + Ammonia <=> ADP + Orthophosphate + L-Glutamine (R00253, EC 6.3.1.2). Catalysed by glutamine synthetase: PCC21_000160.
- D-Glycerate <=> 2-Hydroxy-3-oxopropanoate. D-Glycerate + NAD+ <=> 2-Hydroxy-3-oxopropanoate + NADH + H+ (R01745, EC 1.1.1.60). Catalysed by 2-hydroxy-3-oxopropionate reductase: PCC21_033970.
- D-Glycerate <=> 2-Hydroxy-3-oxopropanoate. D-Glycerate + NADP+ <=> 2-Hydroxy-3-oxopropanoate + NADPH + H+ (R01747, EC 1.1.1.60). Catalysed by 2-hydroxy-3-oxopropionate reductase: PCC21_033970.
- D-Glycerate => 2-Phospho-D-glycerate. D-Glycerate + ATP <=> 2-Phospho-D-glycerate + ADP (R08572, EC 2.7.1.165). Catalysed by glycerate 2-kinase: PCC21_033960.
- Acetate => Acetyl-CoA. ATP + Acetate + CoA <=> AMP + Diphosphate + Acetyl-CoA (R00235, EC 6.2.1.1). Catalysed by acetyl-CoA synthetase: PCC21_007190.
- 4-Hydroxy-2-oxoglutarate <=> Pyruvate + Glyoxylate (R00470, EC 4.1.3.42). Catalysed by 2-dehydro-3-deoxyphosphogluconate aldolase / (4S)-4-hydroxy-2-oxoglutarate aldolase: PCC21_018400.
- N-Formylderivatives => Formate. 10-Formyltetrahydrofolate + H2O <=> Formate + Tetrahydrofolate (R00944, EC 3.5.1.10). Catalysed by formyltetrahydrofolate deformylase: PCC21_020370.
- Ethylene glycol <=> Glycolaldehyde. Ethylene glycol + NAD+ <=> Glycolaldehyde + NADH + H+ (R01781, EC 1.1.1.77). Catalysed by lactaldehyde reductase: PCC21_006520.

Compounds on the reference map, across all species
Oxygen; CO2; Ammonia; Pyruvate; Acetyl-CoA; L-Glutamate; 2-Oxoglutarate; Hydrogen peroxide; Acetate; Oxaloacetate; Glycine; Succinate; Glyoxylate; L-Aspartate; Formate; L-Glutamine; L-Serine; Succinyl-CoA; Propanoyl-CoA; Glycerone phosphate; Butanoyl-CoA; (S)-Malate; Citrate; Glycolate; Hydroxypyruvate; 3-Phospho-D-glycerate; Oxalate; D-Glycerate; Glycolaldehyde; Isocitrate; Oxalyl-CoA; Acetoacetyl-CoA; cis-Aconitate; meso-Tartaric acid; 2-Phospho-D-glycerate; (S)-Methylmalonyl-CoA; Formyl-CoA; Crotonoyl-CoA; Pentanoyl-CoA; (R,R)-Tartaric acid; Dihydroxyfumarate; 2-Phosphoglycolate; 4-Hydroxy-2-oxoglutarate; 2-Hydroxy-3-oxopropanoate; D-Ribulose 1,5-bisphosphate; (R)-Methylmalonyl-CoA; Ethylene glycol; Mesaconate; 3-Ethylmalate; 3-Oxalomalate; 3-Propylmalate; Formyl phosphate; 2-Hydroxy-3-oxoadipate; 2-Hydroxy-3-oxosuccinate; trans-2,3-Epoxysuccinate; (R)-3-Hydroxybutanoyl-CoA; L-threo-3-Methylaspartate; L-Malyl-CoA; Iminoaspartate; L-erythro-3-Methylmalyl-CoA; 2-Methylfumaryl-CoA; N-Formylderivatives; (2S)-Ethylmalonyl-CoA; (2S)-Methylsuccinyl-CoA; D-erythro-3-Hydroxyaspartate; (2R)-Ethylmalonyl-CoA; D-Ribulose 1-phosphate

The pathway described above: Glyoxylate and dicarboxylate metabolism - Pectobacterium carotovorum subsp. carotovorum PCC21
KEGG pathway pcc00630
Class: Metabolism > Carbohydrate metabolism

Modules complete in this genome
- Glyoxylate cycle (M00012)
- Glycine cleavage system (M00621)

Related pathways
- Glycolysis / Gluconeogenesis; Citrate cycle (TCA cycle); Pentose phosphate pathway; Ascorbate and aldarate metabolism; Fatty acid degradation; Purine metabolism; Alanine, aspartate and glutamate metabolism; Glycine, serine and threonine metabolism; Cysteine and methionine metabolism; Pyruvate metabolism; Carbon fixation by Calvin cycle; Vitamin B6 metabolism; Nitrogen metabolism
